# Yersinia enterocolitica NW56

Carbohydrate-active enzymes of this genome, by CAZy family (locus or protein name [GenBank protein]).
Taxonomy ID: 630
Lineage: cellular organisms; Bacteria; Pseudomonadati; Pseudomonadota; Gammaproteobacteria; Enterobacterales; Yersiniaceae; Yersinia
Glycoside Hydrolases (GH) in 45 proteins; GlycosylTransferases (GT) in 38 proteins; Polysaccharide Lyases (PL) in 7 proteins; Carbohydrate Esterases (CE) in 4 proteins; Carbohydrate-Binding Modules (CBM) in 10 proteins

GH1
  N4222_12895 [UYK25436.1]
  N4222_11880 [UYK25253.1]
  N4222_12255 [UYK25319.1]
  N4222_08700 [UYK28428.1]
  N4222_00420 [UYK26907.1]
  N4222_15435 [UYK25911.1]
  N4222_11775 (AscB) [UYK25233.1]
GH2
  N4222_07625 [UYK28239.1]
GH3
  N4222_02470 [UYK27286.1]
  N4222_14125 (NagZ) [UYK25663.1]
GH4
  N4222_01150 [UYK27045.1]
  N4222_04530 [UYK27673.1]
GH5+CBM35
  N4222_00415 [UYK28927.1]
GH8
  N4222_00580 (BcsZ) [UYK26933.1]
GH13
  N4222_08105 (AmyA) [UYK28327.1]
  N4222_02045 (TreC) [UYK27210.1]
  N4222_00075 [UYK26845.1]
GH20
  N4222_05720 [UYK27886.1]
GH23
  N4222_10750 (MltF) [UYK25048.1]
  N4222_12915 (fragment) [UYK25440.1]
  N4222_17285 (SltY) [UYK26249.1]
  N4222_09820 [UYK28628.1]
  N4222_03300 (MltC) [UYK27440.1]
GH23+CBM50+CBM50
  N4222_15680 (MltD) [UYK25958.1]
GH24
  N4222_14840 [UYK25799.1]
  N4222_14300 [UYK25696.1]
GH28
  N4222_19510 [UYK26645.1]
GH31
  N4222_03695 [UYK27512.1]
GH32
  N4222_14260 [UYK25688.1]
  N4222_17465 [UYK26281.1]
GH73
  N4222_07815 (FlgJ) [UYK28276.1]
GH77
  N4222_00960 (MalQ) [UYK27007.1]
GH102
  N4222_03960 (MltA) [UYK27562.1]
GH103
  N4222_11805 (MltB) [UYK25239.1]
  N4222_15235 [UYK25874.1]
GH104
  N4222_14705 [UYK25773.1]
GH171
  N4222_02480 [UYK27288.1]
GH186
  N4222_13895 [UYK28851.1]
GHnc
  N4222_14070 (MltG) [UYK25652.1]
GT2
  N4222_15745 [UYK25970.1]
  N4222_01240 [UYK27062.1]
  N4222_00570 (BcsA) [UYK26932.1]
  N4222_13900 (MdoH) [UYK25618.1]
  N4222_05110 [UYK27780.1]
  N4222_10305 (PgaC) [UYK24963.1]
  N4222_09715 (ArnC) [UYK28610.1]
  N4222_19990 [UYK26731.1]
GT4
  N4222_17515 [UYK26289.1]
  N4222_05070 [UYK27772.1]
  N4222_05080 [UYK27774.1]
  N4222_05085 [UYK27775.1]
GT5
  N4222_00915 (GlgA) [UYK28705.1]
GT9
  N4222_17570 (RfaQ) [UYK26299.1]
  N4222_19980 (RfaC) [UYK26730.1]
  N4222_01235 [UYK27061.1]
  N4222_19975 (RfaF) [UYK26729.1]
  N4222_02565 [UYK27305.1]
GT19
  N4222_04120 (LpxB) [UYK27594.1]
GT26
  N4222_19430 (RffM) [UYK28912.1]
GT28
  N4222_16885 (MurG) [UYK26173.1]
GT30
  N4222_19985 (WaaA) [UYK28921.1]
GT35
  N4222_00920 (GlgP) [UYK26999.1]
  N4222_00955 (MalP) [UYK27006.1]
GT41
  N4222_04395 [UYK27648.1]
GT51
  N4222_10920 (PbpC) [UYK25080.1]
  N4222_16605 (MrcB) [UYK26124.1]
  N4222_02250 (MtgA) [UYK27249.1]
  N4222_01050 (MrcA) [UYK27025.1]
GT56
  N4222_19440 [UYK26632.1]
GT60
  N4222_07145 [UYK28149.1]
GT83
  N4222_09700 (ArnT) [UYK28607.1]
GT84+GH189+GH94
  N4222_04540 [UYK27675.1]
GT119
  N4222_16890 (FtsW) [UYK26174.1]
  N4222_05540 (MrdB) [UYK27857.1]
GT120
  N4222_19435 (WzyE) [UYK26631.1]
GT121
  N4222_17565 (Waal-pS) [UYK26298.1]
  N4222_14245 (Waal-oS) [UYK28853.1]
PL2
  N4222_00600 [UYK26937.1]
  N4222_09900 [UYK28808.1]
PL17
  N4222_17910 [UYK26359.1]
PL22
  N4222_09950 (OgL) [UYK28653.1]
PL38
  N4222_17905 [UYK28895.1]
  N4222_17880 [UYK26354.1]
  N4222_06345 [UYK27997.1]
CE4+GH153
  N4222_10310 (PgaB) [UYK24964.1]
CE8
  N4222_17480 [UYK26284.1]
CE9
  N4222_05690 (NagA) [UYK27880.1]
CE11
  N4222_16855 (LpxC) [UYK26167.1]
CBM32
  N4222_00605 [UYK26938.1]
CBM34+GH13
  N4222_04635 (MalZ) [UYK27693.1]
CBM48+GH13
  N4222_00905 (GlgX) [UYK26997.1]
  N4222_00900 (GlgB) [UYK26996.1]
CBM50
  N4222_10170 (ActS) [UYK28810.1]
  N4222_15140 (MepM) [UYK25857.1]
  N4222_16380 (NlpD) [UYK28873.1]
CBM50+CBM50
  N4222_18325 (AmiB) [UYK28901.1]